Organism: Zea mays ver5

Inferred computationally, by protein orthology, from the curated rice pathway; names of forms and residue numbers follow that pathway's proteins.

Steps (the source gives no order):

Step 1: Expression of XXT1
Outputs: Homologues of XXT1
Compartment: cell wall
Where:
  Homologues of XXT1 = any of Zm00001eb426560, Zm00001eb428150

Step 2: Expression of CSLD1
Outputs: Zm00001eb025100
Compartment: plasma membrane

Step 3: Expression of EXPA17
Outputs: Zm00001eb379210
Compartment: cell wall

Step 4: Expression of FH1
Outputs: Homologues of FH1
Compartment: plasma membrane
Where:
  Homologues of FH1 = any of Zm00001eb144610, Zm00001eb365680

Step 5: Expression of SNDP1
Outputs: Zm00001eb242010
Compartment: plasma membrane

Step 6: Expression of AUX1
Outputs: Zm00001eb147480
Compartment: plasma membrane

Step 7: Expression of NOX3
Outputs: Zm00001eb148780
Compartment: plasma membrane

Step 8: Expression of ABIL2
Outputs: Homologues of PP2C-like
Compartment: cytosol
Where:
  Homologues of PP2C-like = any of Zm00001eb297300, Zm00001eb345270

Participating genes (11): Zm00001eb025100, Zm00001eb144610, Zm00001eb147480, Zm00001eb148780, Zm00001eb242010, Zm00001eb297300, Zm00001eb345270, Zm00001eb365680, Zm00001eb379210, Zm00001eb426560, Zm00001eb428150

These steps make up the pathway: Development of root hair
Plant Reactome R-ZMY-9639861; GO: root hair cell development (GO:0080147)

Parent pathway: Root structure development